A KEGG organism pathway
Organism: Callorhinchus milii (elephant shark) (Eukaryotes > Animals > other Vertebrates > Cartilaginous fishes)
Derived from the reference map by orthology, which does not show that the pathway is active here.

Genes
cdk7 (103177774): cyclin-dependent kinase 7 isoform X1 [K02202; EC 2.7.11.22, 2.7.11.23]
pole (103184063): DNA polymerase epsilon catalytic subunit A [K02324; EC 2.7.7.7]
pole2 (103175351): DNA polymerase epsilon subunit 2 [K02325; EC 2.7.7.7]
pole3 (103182977): DNA polymerase epsilon subunit 3 [K02326; EC 2.7.7.7]
pold1 (103191080): DNA polymerase delta catalytic subunit [K02327; EC 2.7.7.7]
pold2 (103187779): DNA polymerase delta subunit 2 [K02328]
polr2l (121851287): DNA-directed RNA polymerases I, II, and III subunit RPABC5 [K03007]
polr2j (103180526): DNA-directed RNA polymerase II subunit RPB11-a [K03008]
polr2k (103180741): DNA-directed RNA polymerases I, II, and III subunit RPABC4 [K03009]
polr2b (103177668): DNA-directed RNA polymerase II subunit RPB2 [K03010; EC 2.7.7.6]
polr2d (103172396): DNA-directed RNA polymerase II subunit RPB4 [K03012]
polr2e (103189926): DNA-directed RNA polymerases I, II, and III subunit RPABC1 [K03013]
polr2f (103189399): DNA-directed RNA polymerases I, II, and III subunit RPABC2 [K03014]
polr2g (103172736): DNA-directed RNA polymerase II subunit RPB7 [K03015]
polr2h (103184435): DNA-directed RNA polymerases I, II, and III subunit RPABC3 [K03016]
gtf2h1 (103174834): general transcription factor IIH subunit 1 [K03141]
gtf2h2 (103182693): general transcription factor IIH subunit 2 [K03142]
gtf2h3 (103188004): general transcription factor IIH subunit 3 [K03143]
gtf2h4 (121852719): general transcription factor IIH subunit 4 [K03144]
pold3 (103190605): DNA polymerase delta subunit 3 isoform X1 [K03504]
pole4 (103184515): DNA polymerase epsilon subunit 4 [K03506; EC 2.7.7.7]
rbx1 (103189242): E3 ubiquitin-protein ligase RBX1 [K03868; EC 2.3.2.32]
ccnh (103182666): cyclin-H [K06634]
ercc8 (103177805): DNA excision repair protein ERCC-8 isoform X1 [K10570]
cul4b (103178581): LOW QUALITY PROTEIN: cullin-4B [K10609]
103185525: cullin-4A isoform X1 [K10609]
ddb1 (103174841): DNA damage-binding protein 1 isoform X1 [K10610]
rpa2 (103179489): replication protein A 32 kDa subunit [K10739]
rpa3 (103185991): replication protein A 14 kDa subunit isoform X1 [K10740]
rfc1 (103175893): replication factor C subunit 1 isoform X1 [K10754]
rfc4 (103179892): replication factor C subunit 4 [K10755]
rfc2 (103186896): replication factor C subunit 2 [K10755]
rfc3 (103177200): replication factor C subunit 3 [K10756]
rfc5 (103184384): replication factor C subunit 5 [K10756]
xpc (103176688): DNA repair protein complementing XP-C cells isoform X1 [K10838]
103173339: UV excision repair protein RAD23 homolog A [K10839]
103178064: UV excision repair protein RAD23 homolog B-like [K10839]
103183517: UV excision repair protein RAD23 homolog B isoform X1 [K10839]
103177340: centrin-1 isoform X1 [K10840]
ercc6 (103185849): DNA excision repair protein ERCC-6 [K10841]
mnat1 (103185378): CDK-activating kinase assembly factor MAT1 [K10842]
ercc3 (103189811): LOW QUALITY PROTEIN: general transcription and DNA repair factor IIH helicase subunit XPB [K10843; EC 5.6.2.4]
gtf2h5 (103178896): general transcription factor IIH subunit 5 [K10845]
ercc5 (103177579): DNA excision repair protein ERCC-5 [K10846]
xpa (103182143): DNA repair protein complementing XP-A cells [K10847]
ercc4 (103178771): LOW QUALITY PROTEIN: DNA repair endonuclease XPF [K10848; EC 3.1.-.-]

The pathway described above: Nucleotide excision repair - Callorhinchus milii (elephant shark)
KEGG pathway cmk03420
Class: Genetic Information Processing > Replication and repair

Nucleotide excision repair (NER) is a mechanism to recognize and repair bulky DNA damage caused by compounds, environmental carcinogens, and exposure to UV-light. In humans hereditary defects in the NER pathway are linked to at least three diseases: xeroderma pigmentosum (XP), Cockayne syndrome (CS), and trichothiodystrophy (TTD). The repair of damaged DNA involves at least 30 polypeptides within two different sub-pathways of NER known as transcription-coupled repair (TCR-NER) and global genome repair (GGR-NER). TCR refers to the expedited repair of lesions located in the actively transcribed strand of genes by RNA polymerase II (RNAP II). In GGR-NER the first step of damage recognition involves XPC-hHR23B complex together with XPE complex (in prokaryotes, uvrAB complex). The following steps of GGR-NER and TCR-NER are similar.
